Tetrahydrofolate interconversion in Streptococcus parasanguinis ATCC 15912

Class: One-carbon metabolism. Proteins placed by automatic annotation (unreviewed entries).

Member: glycine hydroxymethyltransferase (EC 2.1.2.1). Genes: glyA (HMPREF0833_10492, F8DJ01)
  (6R)-5,10-methylene-5,6,7,8-tetrahydrofolate + glycine + H2O = (6S)-5,6,7,8-tetrahydrofolate + L-serine [RHEA:15481]
Member: methylenetetrahydrofolate reductase (NADH) (EC 1.5.1.54); methylenetetrahydrofolate reductase [NAD(P)H] (EC 1.5.1.20). Genes: metF (HMPREF0833_11157, F8DK43)
  (6S)-5-methyl-5,6,7,8-tetrahydrofolate + NAD(+) = (6R)-5,10-methylene-5,6,7,8-tetrahydrofolate + NADH + H(+) [RHEA:19821]
Member: formate--tetrahydrofolate ligase (EC 6.3.4.3). Genes: fhs (HMPREF0833_10461, F8DGU6), fhs (HMPREF0833_11151, F8DK37)
  (6S)-5,6,7,8-tetrahydrofolate + formate + ATP = (6R)-10-formyltetrahydrofolate + ADP + phosphate [RHEA:20221]
Member: methylenetetrahydrofolate dehydrogenase (NADP(+)) (EC 1.5.1.5); methenyltetrahydrofolate cyclohydrolase (EC 3.5.4.9). Genes: folD (HMPREF0833_10074, F8DF32)
  (6R)-5,10-methylene-5,6,7,8-tetrahydrofolate + NADP(+) = (6R)-5,10-methenyltetrahydrofolate + NADPH [RHEA:22812]
  (6R)-5,10-methenyltetrahydrofolate + H2O = (6R)-10-formyltetrahydrofolate + H(+) [RHEA:23700]
